# Protein export - Cytobacillus spongiae
KEGG pathway cspg03060
Organism: Cytobacillus spongiae (Prokaryotes > Bacteria > Bacilli > Cytobacillus)
Genes are placed on KEGG's reference pathway by orthology. The organism may not use every step.
Class: Genetic Information Processing > Folding, sorting and degradation

The protein export is the active transport of proteins from the cytoplasm to the exterior of the cell, or to the periplasmic compartment in Gram-negative bacteria. The sec dependent pathway is the general protein export system that transports newly synthesized proteins into or across the cell membrane. The translocation channel is formed from a conserved trimeric membrane protein complex, called the Sec61/SecY complex. The twin-arginine translocation (Tat) pathway is another protein transport system that transports folded proteins in bacteria, archaea, and chloroplasts. Many Tat systems comprise three functionally different membrane proteins, TatA, TatB, and TatC, but TatA and TatE seem to have overlapping functions, with TatA having by far the more important role.

## Genes
secY (LS684_00820): preprotein translocase subunit SecY [K03076]
secE (LS684_00645): preprotein translocase subunit SecE [K03073]
secG (LS684_18230): preprotein translocase subunit SecG [K03075]
secDF (LS684_15255): protein translocase subunit SecDF [K12257]
yajC (LS684_15285): preprotein translocase subunit YajC [K03210]
yidC (LS684_04740): membrane protein insertase YidC [K03217]
spoIIIJ (LS684_20500): YidC family membrane integrase SpoIIIJ [K03217]
secA (LS684_18535): preprotein translocase subunit SecA [K03070; EC 7.4.2.8]
secA2 (LS684_18715): accessory Sec system translocase SecA2 [K03070; EC 7.4.2.8]
ffh (LS684_08100): signal recognition particle protein [K03106; EC 3.6.5.4]
ffs (LS684_00130): signal recognition particle sRNA large type [K01983]
ftsY (LS684_08090): signal recognition particle-docking protein FtsY [K03110]
arsA (LS684_01890): arsenical pump-driving ATPase [K01551; EC 7.3.2.7, 7.3.-.-]
LS684_09740: ArsA family ATPase [K01551; EC 7.3.2.7, 7.3.-.-]
LS684_23060: ArsA family ATPase [K01551; EC 7.3.2.7, 7.3.-.-]
LS684_01720: twin-arginine translocase TatA/TatE family subunit [K03116]
LS684_03570: twin-arginine translocase TatA/TatE family subunit [K03116]
tatA (LS684_04925): twin-arginine translocase TatA/TatE family subunit [K03116]
tatA (LS684_12650): twin-arginine translocase TatA/TatE family subunit [K03116]
tatC (LS684_01725): twin-arginine translocase subunit TatC [K03118]
tatC (LS684_12645): twin-arginine translocase subunit TatC [K03118]
lepB (LS684_05645): signal peptidase I [K03100; EC 3.4.21.89]
lepB (LS684_08135): signal peptidase I [K03100; EC 3.4.21.89]
lspA (LS684_07850): signal peptidase II [K03101; EC 3.4.23.36]
LS684_03235: signal peptidase I [K13280; EC 3.4.21.89]
